Carbohydrate-active enzymes of one genome, by CAZy family (locus or protein name [GenBank protein]).
Glycoside Hydrolases (GH) in 49 proteins; GlycosylTransferases (GT) in 49 proteins; Carbohydrate Esterases (CE) in 1 proteins; Auxiliary Activitys (AA) in 1 proteins; Carbohydrate-Binding Modules (CBM) in 13 proteins

GH1 (8): J4Q33_01675 [QTF53757.1]; J4Q33_11080 [QTF52871.1]; J4Q33_13835 [QTF53364.1]; J4Q33_12095 [QTF53048.1]; J4Q33_13850 [QTF53367.1]; J4Q33_11085 [QTF52872.1]; J4Q33_13855 [QTF53368.1]; J4Q33_05165 [QTF54381.1]
GH2 (2): J4Q33_15460 [QTF55041.1]; J4Q33_13700 [QTF53338.1]
GH13 (8): J4Q33_00730 [QTF53575.1]; J4Q33_00805 [QTF53589.1]; J4Q33_00820 [QTF53592.1]; J4Q33_12700 [QTF53159.1]; J4Q33_00110 [QTF53460.1]; J4Q33_09340 [QTF52553.1]; J4Q33_01120 (TreC) [QTF53651.1]; J4Q33_00755 [QTF53579.1]
GH25 (5): J4Q33_04360 [QTF54246.1]; J4Q33_06605 [QTF54647.1]; J4Q33_09655 [QTF52612.1]; J4Q33_12420 (fragment) [QTF54808.1]; J4Q33_11235 [QTF54796.1]
GH25+CBM50 (2): J4Q33_07875 [QTF54774.1]; J4Q33_09645 [QTF54786.1]
GH31 (1): J4Q33_13885 [QTF53373.1]
GH32 (1): J4Q33_00795 [QTF53587.1]
GH36 (2): J4Q33_13710 [QTF53340.1]; J4Q33_00785 [QTF53585.1]
GH38 (1): J4Q33_12750 [QTF53169.1]
GH42 (1): J4Q33_13635 [QTF53326.1]
GH65 (5): J4Q33_15330 [QTF54990.1]; J4Q33_06450 [QTF54622.1]; J4Q33_00125 [QTF53463.1]; J4Q33_13870 [QTF53370.1]; J4Q33_00765 [QTF53581.1]
GH73 (2): J4Q33_04275 [QTF54229.1]; J4Q33_10550 [QTF52772.1]
GH78 (2): J4Q33_13655 [QTF53330.1]; J4Q33_13645 [QTF53328.1]
GH85+CBM32 (1): J4Q33_00770 [QTF53582.1]
GH170 (2): J4Q33_13830 [QTF53363.1]; J4Q33_01055 [QTF53638.1]
GHnc (2): J4Q33_07915 [QTF52309.1]; J4Q33_09665 [QTF52614.1]
GT2 (16): J4Q33_14495 [QTF54840.1]; J4Q33_14555 [QTF54849.1]; J4Q33_14575 (fragment) [QTF54904.1]; J4Q33_14515 [QTF54842.1]; J4Q33_10810 [QTF52821.1]; J4Q33_05270 [QTF54399.1]; J4Q33_08225 [QTF52364.1]; J4Q33_15115 [QTF54951.1]; J4Q33_06855 [QTF54693.1]; J4Q33_14535 [QTF54845.1]; J4Q33_05570 [QTF54457.1]; J4Q33_05325 [QTF54408.1]; J4Q33_07830 [QTF52294.1]; J4Q33_11105 [QTF52876.1]; J4Q33_05320 [QTF54407.1]; J4Q33_06590 (fragment) [QTF54767.1]
GT4 (16): J4Q33_14610 (fragment) [QTF54857.1]; J4Q33_11355 (Asp1) [QTF52918.1]; J4Q33_04840 (Asp1) [QTF54321.1]; J4Q33_10590 [QTF52780.1]; J4Q33_08235 [QTF52366.1]; J4Q33_14475 [QTF54837.1]; J4Q33_14480 [QTF54838.1]; J4Q33_11360 [QTF52919.1]; J4Q33_08240 [QTF52367.1]; J4Q33_04835 [QTF54320.1]; J4Q33_15110 [QTF54950.1]; J4Q33_10035 [QTF52676.1]; J4Q33_04650 [QTF54301.1]; J4Q33_04645 [QTF54300.1]; J4Q33_01150 [QTF53657.1]; J4Q33_04805 [QTF54752.1]
GT5 (1): J4Q33_00100 (GlgA) [QTF53458.1]
GT26 (2): J4Q33_14465 [QTF54835.1]; J4Q33_02165 [QTF53842.1]
GT28 (1): J4Q33_08620 (MurG) [QTF52440.1]
GT32 (1): J4Q33_15125 [QTF54953.1]
GT35 (1): J4Q33_00105 [QTF53459.1]
GT51 (2): J4Q33_05205 [QTF54389.1]; J4Q33_06540 [QTF54636.1]
GT113 (1): J4Q33_15275 [QTF55014.1]
GT119 (3): J4Q33_08395 [QTF52396.1]; J4Q33_09450 [QTF52572.1]; J4Q33_07855 [QTF52299.1]
GT122 (1): J4Q33_15120 [QTF54952.1]
GT125 (1): J4Q33_14540 [QTF54846.1]
GT128 (1): J4Q33_14485 (fragment) [QTF54839.1]
GTnc (2): J4Q33_14470 (WecB) [QTF54836.1]; J4Q33_14545 [QTF54847.1]
CE9 (1): J4Q33_02155 (NagA) [QTF53840.1]
AA10 (1): J4Q33_06330 [QTF54598.1]
CBM34+GH13 (1): J4Q33_10990 [QTF52856.1]
CBM48+GH13 (1): J4Q33_00085 (GlgB) [QTF53455.1]
CBM50 (5): J4Q33_07065 [QTF52149.1]; J4Q33_11370 [QTF52921.1]; J4Q33_11365 [QTF52920.1]; J4Q33_13445 [QTF53291.1]; J4Q33_01310 [QTF53688.1]
CBM50+CBM50 (1): J4Q33_08475 [QTF52411.1]
CBM50+GHnc (2): J4Q33_01305 [QTF53687.1]; J4Q33_12110 [QTF53051.1]

The entry described above is Lactiplantibacillus plantarum KLDS1.0386.